Molybdopterin biosynthesis in Aspergillus parasiticus

Class: Cofactor biosynthesis. Proteins placed by automatic annotation (unreviewed entries).

Member: molybdopterin synthase (EC 2.8.1.12). Genes: cnxH (BDV34DRAFT_192036, A0A5N6DQA7), cnxH (BDV34DRAFT_234248, A0A5N6DQD0)
  2 [molybdopterin-synthase sulfur-carrier protein]-C-terminal-Gly-aminoethanethioate + cyclic pyranopterin phosphate + H2O = molybdopterin + 2 [molybdopterin-synthase sulfur-carrier protein]-C-terminal Gly-Gly + 2 H(+) [RHEA:26333]
Member: molybdopterin molybdotransferase (EC 2.10.1.1); molybdopterin adenylyltransferase (EC 2.7.7.75). Genes: BDV34DRAFT_130599 (A0A5N6DEK1), BDV34DRAFT_192035 (A0A5N6DQX2), BDV34DRAFT_86081 (A0A5N6E2R6)
  adenylyl-molybdopterin + molybdate = Mo-molybdopterin + AMP + H(+) [RHEA:35047]
  molybdopterin + ATP + H(+) = adenylyl-molybdopterin + diphosphate [RHEA:31331]
Member: molybdopterin-synthase adenylyltransferase (EC 2.7.7.80); molybdopterin synthase sulfurtransferase (EC 2.8.1.11). Genes: uba4 (BDV34DRAFT_25922, A0A5N6D515)
  [molybdopterin-synthase sulfur-carrier protein]-C-terminal Gly-Gly + ATP + H(+) = [molybdopterin-synthase sulfur-carrier protein]-C-terminal Gly-Gly-AMP + diphosphate [RHEA:43616]
  [molybdopterin-synthase sulfur-carrier protein]-C-terminal Gly-Gly-AMP + S-sulfanyl-L-cysteinyl-[cysteine desulfurase] + AH2 = [molybdopterin-synthase sulfur-carrier protein]-C-terminal-Gly-aminoethanethioate + L-cysteinyl-[cysteine desulfurase] + A + AMP + 2 H(+) [RHEA:48612]
Member: cyclic pyranopterin monophosphate synthase (EC 4.6.1.17); GTP 3',8-cyclase (EC 4.1.99.22). Genes: BDV34DRAFT_201446 (A0A5N6DA94)
  (8S)-3',8-cyclo-7,8-dihydroguanosine 5'-triphosphate = cyclic pyranopterin phosphate + diphosphate [RHEA:49580]
  GTP + AH2 + S-adenosyl-L-methionine = (8S)-3',8-cyclo-7,8-dihydroguanosine 5'-triphosphate + 5'-deoxyadenosine + L-methionine + A + H(+) [RHEA:49576]
Other members. Genes: cnxG (BDV34DRAFT_192033, A0A5N6DRW5)
